sctr
Organism: Danio rerio

Ligands in cell-cell communication lists:
adcyap1b: listed by ConnectomeDB2025; inferred from the human pair; PMID 1335692
vipb: listed by ConnectomeDB2025; inferred from the human pair; PMID 1646711